Tmem269
Organism: Rattus norvegicus (translated from human by orthology)
Evidence: text mining, prediction, high-throughput screens or automatic expansion of pathway diagrams; not curated as such by hand
Identifier: D3ZGY5

Text-mined or predicted regulation:
Transcription factors without a cited paper, each regulates transcription of Tmem269: Snapc4 [ReMap, DoRothEA confidence D]